Organism: Saccharophagus degradans 2-40. Proteins placed by automatic annotation (unreviewed entries).

Sub-pathway: protein N(6)-(lipoyl)lysine from octanoyl-[acyl-carrier-protein]
Step 2 of 2: lipoyl synthase (EC 2.8.1.8). Genes: lipA (Sde_3334, Q21FE0)
  [[Fe-S] cluster scaffold protein carrying a second [4Fe-4S](2+) cluster] + N(6)-octanoyl-L-lysyl-[protein] + 2 oxidized [2Fe-2S]-[ferredoxin] + 2 S-adenosyl-L-methionine + 4 H(+) = [[Fe-S] cluster scaffold protein] + N(6)-[(R)-dihydrolipoyl]-L-lysyl-[protein] + 4 Fe(3+) + 2 hydrogen sulfide + 2 5'-deoxyadenosine + 2 L-methionine + 2 reduced [2Fe-2S]-[ferredoxin] [RHEA:16585]

Pathway: protein lipoylation via endogenous pathway (protein modification) in Saccharophagus degradans 2-40.
